Organism: Methylobacterium currus. Proteins placed by automatic annotation (unreviewed entries).

Member: ethanolamine ammonia-lyase (EC 4.3.1.7). Genes: eutB (DA075_22150, A0A2R4WP10), eutC (DA075_22145, A0A2R4WP31)
  ethanolamine = acetaldehyde + NH4(+) [RHEA:15313]

Pathway: ethanolamine degradation (amine and polyamine degradation) in Methylobacterium currus.
